One subsystem of Haecon_GEMv03_fromWorm (haecon-GEM), a genome-scale metabolic model of Haemonchus contortus: 84 reactions and 46 genes.

reaction | equation | compartment | EC | gene rule | PMID
1D-myo-inositol 4-phosphate phosphohydrolase | 1D-myo-inositol-4-phosphate + H2O -> inositol + Pi | cytosol | 3.1.3.25 | V3C99_004985 or V3C99_006129 | -
myo-Inositol:oxygen oxidoreductase | inositol + O2 -> glucuronate + H+ + H2O | cytosol | 1.13.99.1 | V3C99_006763 | 15504367, 2226462, 6822903
ATP:1D-myo-inositol-1,3,4,6-tetrakisphosphate 5-phosphotransferase | 1D-myo-inositol-1,3,4,6-tetrakisphosphate + ATP -> 1D-myo-inositol-1,3,4,5,6-pentakisphosphate + ADP + H+ | cytosol | 2.7.1.140 | V3C99_008794 | -
ATP:1D-myo-inositol 1,3,4,5,6-pentakisphosphate 2-phosphotransferase | 1D-myo-inositol-1,3,4,5,6-pentakisphosphate + ATP -> ADP + H+ + myo-inositol-hexakisphosphate | cytosol | 2.7.1.158 | V3C99_011434 | -
ATP:1D-myo-inositol-hexakisphosphate 5-phosphotransferase | ATP + myo-inositol-hexakisphosphate -> 5-pp-inspP5 + ADP | cytosol | 2.7.4.21 | V3C99_003243 or V3C99_004172 | -
5-Diphosphoinositol pentakisphosphate diphosphohydrolase | 5-pp-inspP5 + H2O -> H+ + myo-inositol-hexakisphosphate + Pi | cytosol | 3.6.1.52 | V3C99_005914 | -
ATP:1D-myo-inositol-5-diphosphate-pentakisphosphate phosphotransferase | 5-pp-inspP5 + ATP -> 1D-myo-inositol-bisdiphosphate-tetrakisphosphate + ADP | cytosol | 2.7.4.24 | V3C99_003243 | -
MAR08835 | 1D-myo-inositol-bisdiphosphate-tetrakisphosphate + 2 H2O -> 1D-myo-inositol-1,3,4,5,6-pentakisphosphate + H+ + Pi + PPi | cytosol | 2.7.4.21 | V3C99_003243 or V3C99_004172 | -
MAR10067 | 1D-myo-inositol-1,3,4,5,6-pentakisphosphate + H2O -> 1D-myo-inositol-1,4,5,6-tetrakisphosphate + Pi | cytosol | - | V3C99_008794 | -
ATP:1D-myo-inositol-1,4,5,6-tetrakisphosphate 3-phosphotransferase | 1D-myo-inositol-1,4,5,6-tetrakisphosphate + ATP -> 1D-myo-inositol-1,3,4,5,6-pentakisphosphate + ADP + H+ | cytosol | 2.7.1.151 | V3C99_008794 | -
MAR10068 | 1D-myo-inositol-1,4,5,6-tetrakisphosphate + H2O -> D-myo-inositol-1,4,5-trisphosphate + Pi | cytosol | - | - | -
D-myo-Inositol-1,4,5-trisphosphate 5-phosphohydrolase | D-myo-inositol-1,4,5-trisphosphate + H2O -> 1D-myo-inositol-1,4-bisphosphate + Pi | cytosol | 3.1.3.56 | V3C99_001734 or V3C99_007330 | -
MAR08806 | 1D-myo-inositol-1,4-bisphosphate + H2O -> inositol-1-phosphate + Pi | cytosol | - | - | -
MAR04308 | inositol-1-phosphate -> glucose-6-phosphate | cytosol | 5.5.1.4 | V3C99_013240 | 12941308
1D-myo-inositol-3-phosphate lyase (isomerizing) | glucose-6-phosphate -> 1D-myo-inositol-3-phosphate | cytosol | 5.5.1.4 | V3C99_013240 | -
1D-myo-inositol 3-phosphate phosphohydrolase | 1D-myo-inositol-3-phosphate + H2O -> inositol + Pi | cytosol | 3.1.3.25 | V3C99_004985 or V3C99_006129 | -
1D-myo-inositol 1-phosphate phosphohydrolase | H2O + inositol-1-phosphate -> inositol + Pi | cytosol | 3.1.3.25 | V3C99_004985 or V3C99_006129 | 1319157, 2829849, 2906139, 2999094
ATP:1D-myo-inositol-1,4,5-trisphosphate 3-phosphotransferase | ATP + D-myo-inositol-1,4,5-trisphosphate -> 1D-myo-inositol-1,3,4,5-tetrakisphosphate + ADP + H+ | cytosol | 2.7.1.127 | V3C99_005794 | -
D-myo-Inositol 1,3,4,5-tetrakisphosphate 5-phosphohydrolase | 1D-myo-inositol-1,3,4,5-tetrakisphosphate + H2O -> 1D-myo-inositol-1,3,4-trisphosphate + Pi | cytosol | 3.1.3.56, 3.1.3.86 | V3C99_001734 or V3C99_007330 | -
MAR08801 | 1D-myo-inositol-1,3,4-trisphosphate + H2O -> inositol-1,3-bisphosphate + Pi | cytosol | - | - | -
D-myo-Inositol-1,3-bisphosphate 3-phosphohydrolase | H2O + inositol-1,3-bisphosphate -> inositol-1-phosphate + Pi | cytosol | - | V3C99_016689 | -
ATP:1D-myo-inositol-1,4,5-trisphosphate 6-phosphotransferase | ATP + D-myo-inositol-1,4,5-trisphosphate -> 1D-myo-inositol-1,4,5,6-tetrakisphosphate + ADP + H+ | cytosol | 2.7.1.151 | V3C99_008794 | -
D-myo-Inositol-3,4-bisphosphate 4-phosphohydrolase | 1D-myo-inositol-3,4-bisphosphate + H2O -> 1D-myo-inositol-3-phosphate + Pi | cytosol | 3.1.3.66 | V3C99_001382 | -
5-Diphosphoinositol pentakisphosphate diphosphohydrolase | 5-pp-inspP5 + H2O -> H+ + myo-inositol-hexakisphosphate + Pi | nucleus | 2.7.4.21 | V3C99_003243 or V3C99_004172 | -
ATP:1D-myo-inositol-1,3,4,6-tetrakisphosphate 5-phosphotransferase | 1D-myo-inositol-1,3,4,6-tetrakisphosphate + ATP -> 1D-myo-inositol-1,3,4,5,6-pentakisphosphate + ADP + H+ | nucleus | 2.7.1.151 | V3C99_008794 | -
MAR08836 | 1D-myo-inositol-bisdiphosphate-tetrakisphosphate + 2 H2O -> 1D-myo-inositol-1,3,4,5,6-pentakisphosphate + H+ + Pi + PPi | nucleus | 2.7.4.21 | V3C99_003243 or V3C99_004172 | -
Phosphatidylinositol 4-Phosphate 3-Kinase, Endoplasmic Reticulum | ATP + 1-phosphatidyl-1D-myo-inositol-4-phosphate -> ADP + H+ + 1-phosphatidyl-1D-myo-inositol-3,4-bisphosphate | endoplasmic reticulum | 2.7.1.68 | V3C99_017290 | 9830063
MAR00663 | H2O + PI pool -> 1,2-diacylglycerol-LD-PI pool + H+ + inositol-1-phosphate | cytosol | 3.1.4.11 | V3C99_008632 or V3C99_009501 or V3C99_012318 or V3C99_014060 | 11509606, 7356635
ATP:1-phosphatidyl-1D-myo-inositol 3-phosphotransferase | ATP + PI pool -> 1-phosphatidyl-1D-myo-inositol-3-phosphate + ADP + H+ | cytosol | 2.7.1.137 | V3C99_005775 | -
1-Phosphatidyl-1D-myo-inositol 3-phosphate 3-phosphohydrolase | 1-phosphatidyl-1D-myo-inositol-3-phosphate + H2O -> PI pool + Pi | cytosol | 3.1.3.64 | V3C99_004950 or V3C99_016689 | 7556092
ATP:1-Phosphatidyl-1D-myo-inositol 4-phosphotransferase | ATP + PI pool -> 1-phosphatidyl-1D-myo-inositol-4-phosphate + ADP + H+ | cytosol | 2.7.1.67 | V3C99_000358 or V3C99_017569 | 7556092
ATP:1-Phosphatidyl-1D-myo-inositol 4-phosphotransferase | 1-phosphatidyl-1D-myo-inositol-4-phosphate + H2O -> PI pool + Pi | cytosol | 3.1.3.- | V3C99_003379 or V3C99_003478 or V3C99_003965 or V3C99_004338 or V3C99_004532 or V3C99_005453 or V3C99_005618 or V3C99_005619 or V3C99_007982 or V3C99_010184 or V3C99_011560 or V3C99_011578 or V3C99_016689 or V3C99_018905 | 7556092
MAR06579 | ATP + PI pool -> 1-phosphatidyl-1D-myo-inositol-5-phosphate + ADP + H+ | cytosol | 2.7.1.68 | V3C99_004077 | 9211928, 10231032, 11493657, 10358929
ATP:1-phosphatidyl-1D-myo-inositol-5-phosphate 4-phosphotransferase | 1-phosphatidyl-1D-myo-inositol-5-phosphate + ATP -> ADP + H+ + phosphatidylinositol-4,5-bisphosphate | cytosol | 2.7.1.149 | V3C99_001129 | 9356448, 7567999, 11756679, 9295334, 7556092
Phosphatidyl-myo-inositol-4,5-bisphosphate 4-phosphohydrolase | H2O + phosphatidylinositol-4,5-bisphosphate -> 1-phosphatidyl-1D-myo-inositol-4-phosphate + Pi | cytosol | 3.1.3.36 | V3C99_003856 or V3C99_008007 | -
ATP:1-phosphatidyl-1D-myo-inositol-4-phosphate 3-phosphotransferase | 1-phosphatidyl-1D-myo-inositol-4-phosphate + ATP -> 1-phosphatidyl-1D-myo-inositol-3,4-bisphosphate + ADP + H+ | cytosol | 2.7.1.154 | V3C99_017290 | -
1-phosphatidyl-1D-myo-inositol-3,4-bisphosphate 4-phosphohydrolase | 1-phosphatidyl-1D-myo-inositol-3,4-bisphosphate + H2O -> 1-phosphatidyl-1D-myo-inositol-3-phosphate + Pi | cytosol | 3.1.3.66 | V3C99_001382 | -
ATP:1-phosphatidyl-1D-myo-inositol-3-phosphate 5-phosphotransferase | 1-phosphatidyl-1D-myo-inositol-3-phosphate + ATP -> 1-phosphatidyl-myo-inositol-3,5-bisphosphate + ADP + H+ | cytosol | 2.7.1.150 | V3C99_004185 | 9211928, 10231032, 11493657, 10358929
MAR06545 | 1-phosphatidyl-myo-inositol-3,5-bisphosphate + H2O -> 1-phosphatidyl-1D-myo-inositol-3-phosphate + Pi | cytosol | 3.1.3.- | V3C99_003379 or V3C99_003478 or V3C99_003965 or V3C99_004338 or V3C99_004532 or V3C99_005453 or V3C99_005618 or V3C99_005619 or V3C99_007982 or V3C99_010184 or V3C99_011560 or V3C99_011578 or V3C99_016689 or V3C99_018905 | -
MAR08813 | 1-phosphatidyl-1D-myo-inositol-3-phosphate + ATP -> 1-phosphatidyl-1D-myo-inositol-3,4-bisphosphate + ADP + H+ | cytosol | 2.7.1.68 | V3C99_004077 | -
1-Phosphatidyl-1D-myo-inositol 3,4-bisphosphate 3-phosphohydrolase | 1-phosphatidyl-1D-myo-inositol-3,4-bisphosphate + H2O -> 1-phosphatidyl-1D-myo-inositol-4-phosphate + Pi | cytosol | 3.1.3.67 | V3C99_010420 | -
ATP:1-phosphatidyl-1D-myo-inositol-4-phosphate 5-phosphotransferase | 1-phosphatidyl-1D-myo-inositol-4-phosphate + ATP -> ADP + H+ + phosphatidylinositol-4,5-bisphosphate | cytosol | 2.7.1.68 | V3C99_004077 | -
1-phosphatidyl-1D-myo-inositol-4,5-bisphosphate 4-phosphohydrolase | H2O + phosphatidylinositol-4,5-bisphosphate -> 1-phosphatidyl-1D-myo-inositol-5-phosphate + Pi | cytosol | 3.1.3.78 | V3C99_001429 | -
MAR06583 | 1-phosphatidyl-1D-myo-inositol-5-phosphate + H2O -> PI pool + Pi | cytosol | 3.1.3.67 | V3C99_010420 | 7556092, 9367831
MAR06587 | 1-phosphatidyl-1D-myo-inositol-5-phosphate + ATP -> 1-phosphatidyl-myo-inositol-3,5-bisphosphate + ADP + H+ | cytosol | 2.7.1.137 | V3C99_005775 | 9211928, 9043658, 11493657, 10358929
MAR08824 | 1-phosphatidyl-1D-myo-inositol-5-phosphate + ATP -> ADP + H+ + phosphatidylinositol-3,5-bisphosphate | cytosol | 2.7.1.137 | V3C99_005775 | -
MAR06591 | H2O + phosphatidylinositol-3,5-bisphosphate -> 1-phosphatidyl-1D-myo-inositol-5-phosphate + Pi | cytosol | 3.1.3.- | V3C99_003379 or V3C99_003478 or V3C99_003965 or V3C99_004338 or V3C99_004532 or V3C99_005453 or V3C99_005618 or V3C99_005619 or V3C99_007982 or V3C99_010184 or V3C99_011560 or V3C99_011578 or V3C99_016689 or V3C99_018905 | 7556092
MAR06595 | ATP + phosphatidylinositol-3,5-bisphosphate -> ADP + H+ + phosphatidylinositol-3,4,5-trisphosphate | cytosol | 2.7.1.68 | V3C99_004077 | 9211928, 10231032, 11493657, 10358929
Phosphatidylinositol-3,4,5-trisphosphate 3-phosphohydrolase | H2O + phosphatidylinositol-3,4,5-trisphosphate -> phosphatidylinositol-4,5-bisphosphate + Pi | cytosol | 3.1.3.67 | V3C99_010420 | -
ATP:1-phosphatidyl-1D-myo-inositol-4,5-bisphosphate 3-phosphotransferase | ATP + phosphatidylinositol-4,5-bisphosphate -> ADP + H+ + phosphatidylinositol-3,4,5-trisphosphate | cytosol | 2.7.1.153 | ((V3C99_013666 or V3C99_013677) and V3C99_004686) or V3C99_004686 or V3C99_013666 or V3C99_013677 | -
1-phosphatidyl-1D-myo-inositol-3,4,5-trisphosphate 5-phosphohydrolase | H2O + phosphatidylinositol-3,4,5-trisphosphate -> 1-phosphatidyl-1D-myo-inositol-3,4-bisphosphate + Pi | cytosol | 3.1.3.- | V3C99_003379 or V3C99_003478 or V3C99_003965 or V3C99_004338 or V3C99_004532 or V3C99_005453 or V3C99_005618 or V3C99_005619 or V3C99_007982 or V3C99_010184 or V3C99_011560 or V3C99_011578 or V3C99_016689 or V3C99_018905 | 7556092
MAR06592 | 1-phosphatidyl-1D-myo-inositol-3,4-bisphosphate + ATP -> ADP + H+ + phosphatidylinositol-3,4,5-trisphosphate | cytosol | 2.7.1.68 | V3C99_004077 | 9211928, 10231032, 11493657, 10358929
MAR06558 | H2O + phosphatidylinositol-3,4,5-trisphosphate -> phosphatidylinositol-3,5-bisphosphate + Pi | cytosol | 3.1.3.67 | V3C99_010420 | 7556092
1-Phosphatidyl-1D-myo-inositol-4,5-bisphosphate inositoltrisphosphohydrolase | H2O + phosphatidylinositol-4,5-bisphosphate -> 1,2-diacylglycerol-LD-PI pool + D-myo-inositol-1,4,5-trisphosphate + H+ | cytosol | 3.1.4.11 | V3C99_008632 or V3C99_009501 or V3C99_012318 or V3C99_014060 | -
MAR08822 | 1-phosphatidyl-1D-myo-inositol-4-phosphate + H2O -> 1,2-diacylglycerol-LD-PI pool + 1D-myo-inositol-1,4-bisphosphate + H+ | cytosol | 3.1.4.11 | V3C99_008632 or V3C99_009501 or V3C99_012318 or V3C99_014060 | -
MAR08815 | 1-phosphatidyl-1D-myo-inositol-3-phosphate + ATP -> ADP + H+ + phosphatidylinositol-3,5-bisphosphate | cytosol | 2.7.1.68 | V3C99_004077 | -
MAR06580 | ATP + PI pool -> 1-phosphatidyl-1D-myo-inositol-5-phosphate + ADP + H+ | Golgi apparatus | 2.7.1.68 | V3C99_004077 | 9211928, 10231032, 11493657, 10358929
MAR06584 | 1-phosphatidyl-1D-myo-inositol-5-phosphate + H2O -> PI pool + Pi | Golgi apparatus | 3.1.3.67 | V3C99_010420 | 7556092, 9367831
MAR06588 | 1-phosphatidyl-1D-myo-inositol-5-phosphate + ATP -> 1-phosphatidyl-myo-inositol-3,5-bisphosphate + ADP + H+ | Golgi apparatus | 2.7.1.137 | V3C99_005775 | 9211928, 9043658, 11493657, 10358929
MAR06581 | ATP + PI pool -> 1-phosphatidyl-1D-myo-inositol-5-phosphate + ADP + H+ | endoplasmic reticulum | 2.7.1.68 | V3C99_004077 | 9211928, 10231032, 11493657, 10358929
MAR06585 | 1-phosphatidyl-1D-myo-inositol-5-phosphate + H2O -> PI pool + Pi | endoplasmic reticulum | 3.1.3.67 | V3C99_010420 | 7556092, 9367831
ATP:1-phosphatidyl-1D-myo-inositol 3-phosphotransferase | ATP + PI pool -> 1-phosphatidyl-1D-myo-inositol-3-phosphate + ADP + H+ | endoplasmic reticulum | 2.7.1.154 | V3C99_017290 | -
MAR06589 | 1-phosphatidyl-1D-myo-inositol-5-phosphate + ATP -> 1-phosphatidyl-myo-inositol-3,5-bisphosphate + ADP + H+ | endoplasmic reticulum | 2.7.1.137 | V3C99_005775 | 9211928, 9043658, 11493657, 10358929
MAR08825 | 1-phosphatidyl-1D-myo-inositol-5-phosphate + ATP -> ADP + H+ + phosphatidylinositol-3,5-bisphosphate | endoplasmic reticulum | 2.7.1.154 | V3C99_017290 | -
MAR08799 | 1D-myo-inositol-1,3,4,5-tetrakisphosphate + ATP -> 1D-myo-inositol-1,3,4,5,6-pentakisphosphate + ADP + H+ | nucleus | 2.7.1.151 | V3C99_008794 | -
ATP:1D-myo-inositol-1,4,5,6-tetrakisphosphate 3-phosphotransferase | 1D-myo-inositol-1,4,5,6-tetrakisphosphate + ATP -> 1D-myo-inositol-1,3,4,5,6-pentakisphosphate + ADP + H+ | nucleus | 2.7.1.151 | V3C99_008794 | -
ATP:1D-myo-inositol-1,4,5-trisphosphate 6-phosphotransferase | ATP + D-myo-inositol-1,4,5-trisphosphate -> 1D-myo-inositol-1,4,5,6-tetrakisphosphate + ADP + H+ | nucleus | 2.7.1.151 | V3C99_008794 | -
ATP:1D-myo-inositol-1,4,5-trisphosphate 3-phosphotransferase | ATP + D-myo-inositol-1,4,5-trisphosphate -> 1D-myo-inositol-1,3,4,5-tetrakisphosphate + ADP + H+ | nucleus | 2.7.1.151 | V3C99_008794 | -
Phosphatidylinositol-3,4,5-trisphosphate 3-phosphohydrolase | H2O + phosphatidylinositol-3,4,5-trisphosphate -> phosphatidylinositol-4,5-bisphosphate + Pi | nucleus | 3.1.3.67 | V3C99_010420 | -
ATP:1-phosphatidyl-1D-myo-inositol-4,5-bisphosphate 3-phosphotransferase | ATP + phosphatidylinositol-4,5-bisphosphate -> ADP + H+ + phosphatidylinositol-3,4,5-trisphosphate | nucleus | - | V3C99_013666 or V3C99_013677 | -
Phosphatidyl-myo-inositol-4,5-bisphosphate 4-phosphohydrolase | H2O + phosphatidylinositol-4,5-bisphosphate -> 1-phosphatidyl-1D-myo-inositol-4-phosphate + Pi | nucleus | - | V3C99_003856 or V3C99_008007 | -
ATP:1-phosphatidyl-1D-myo-inositol-4-phosphate 3-phosphotransferase | 1-phosphatidyl-1D-myo-inositol-4-phosphate + ATP -> 1-phosphatidyl-1D-myo-inositol-3,4-bisphosphate + ADP + H+ | nucleus | - | V3C99_017290 | -
1-Phosphatidyl-1D-myo-inositol 3,4-bisphosphate 3-phosphohydrolase | 1-phosphatidyl-1D-myo-inositol-3,4-bisphosphate + H2O -> 1-phosphatidyl-1D-myo-inositol-4-phosphate + Pi | nucleus | - | V3C99_016689 | -
ATP:1-Phosphatidyl-1D-myo-inositol 4-phosphotransferase | 1-phosphatidyl-1D-myo-inositol-4-phosphate + H2O -> PI pool + Pi | nucleus | - | - | -
ATP:1-phosphatidyl-1D-myo-inositol 3-phosphotransferase | ATP + PI pool -> 1-phosphatidyl-1D-myo-inositol-3-phosphate + ADP + H+ | nucleus | - | V3C99_005775 | -
1-Phosphatidyl-1D-myo-inositol 3-phosphate 3-phosphohydrolase | 1-phosphatidyl-1D-myo-inositol-3-phosphate + H2O -> PI pool + Pi | nucleus | - | V3C99_016689 | -
ATP:1-Phosphatidyl-1D-myo-inositol 4-phosphotransferase | ATP + PI pool -> 1-phosphatidyl-1D-myo-inositol-4-phosphate + ADP + H+ | nucleus | - | V3C99_000358 or V3C99_017569 | -
ATP:1-phosphatidyl-1D-myo-inositol-4-phosphate 5-phosphotransferase | 1-phosphatidyl-1D-myo-inositol-4-phosphate + ATP -> ADP + H+ + phosphatidylinositol-4,5-bisphosphate | nucleus | - | V3C99_004077 | -
1-Phosphatidyl-1D-myo-inositol-4,5-bisphosphate inositoltrisphosphohydrolase | H2O + phosphatidylinositol-4,5-bisphosphate -> D-myo-inositol-1,4,5-trisphosphate + H+ + 1,2-diacylglycerol-LD-PI pool | nucleus | 3.1.4.11 | V3C99_008632 or V3C99_012318 or V3C99_014060 | -
MAR08831 | ATP + PI pool -> 1-phosphatidyl-1D-myo-inositol-5-phosphate + ADP + H+ | nucleus | - | V3C99_004077 | -
ATP:1-phosphatidyl-1D-myo-inositol-5-phosphate 4-phosphotransferase | 1-phosphatidyl-1D-myo-inositol-5-phosphate + ATP -> ADP + H+ + phosphatidylinositol-4,5-bisphosphate | nucleus | - | V3C99_001129 | -
MAR08814 | 1-phosphatidyl-1D-myo-inositol-3-phosphate + ATP -> 1-phosphatidyl-1D-myo-inositol-3,4-bisphosphate + ADP + H+ | nucleus | - | V3C99_004077 | -
1-phosphatidyl-1D-myo-inositol-3,4-bisphosphate 4-phosphohydrolase | 1-phosphatidyl-1D-myo-inositol-3,4-bisphosphate + H2O -> 1-phosphatidyl-1D-myo-inositol-3-phosphate + Pi | nucleus | - | V3C99_001382 | -
MAR08811 | 1-phosphatidyl-1D-myo-inositol-3,4-bisphosphate + ATP -> ADP + H+ + phosphatidylinositol-3,4,5-trisphosphate | nucleus | - | V3C99_004077 | -

Genes: V3C99_008632, V3C99_009501, V3C99_012318, V3C99_014060, V3C99_013240, V3C99_006763, V3C99_004985, V3C99_006129, V3C99_005775, V3C99_004950, V3C99_016689, V3C99_004185, V3C99_003379, V3C99_003478, V3C99_003965, V3C99_004338, V3C99_004532, V3C99_005453, V3C99_005618, V3C99_005619, V3C99_007982, V3C99_010184, V3C99_011560, V3C99_011578, V3C99_018905, V3C99_000358, V3C99_017569, V3C99_017290, V3C99_001382, V3C99_010420, V3C99_004077, V3C99_003856, V3C99_008007, V3C99_001429, V3C99_001129, V3C99_013666, V3C99_013677, V3C99_004686, V3C99_001734, V3C99_007330, V3C99_005794, V3C99_008794, V3C99_011434, V3C99_003243, V3C99_004172, V3C99_005914

Subsystem: Inositol phosphate metabolism